A KEGG organism pathway
Organism: Tympanuchus pallidicinctus (lesser prairie-chicken) (Eukaryotes > Animals > Birds > Galliformes)
Projected from a reference pathway through KEGG orthologs, so not all of it need apply to this organism.

Reactions
* cis-Aconitate => Itaconate. cis-Aconitate <=> Itaconate + CO2 (R02243, EC 4.1.1.6). Catalysed by aconitate decarboxylase: 128075979, ACOD1 (128092243).
* (3S)-Citramalyl-CoA <=> Pyruvate. (3S)-Citramalyl-CoA <=> Acetyl-CoA + Pyruvate (R00237, EC 4.1.3.25). Catalysed by (S)-citramalyl-CoA lyase: CLYBL (128071759).

Name of this pathway: C5-Branched dibasic acid metabolism - Tympanuchus pallidicinctus (lesser prairie-chicken)
KEGG pathway tpai00660
Class: Metabolism > Carbohydrate metabolism
